Hopanoid biosynthesis in Bacillus gobiensis

Class: Secondary metabolite biosynthesis. Proteins placed by automatic annotation (unreviewed entries).

Other members. Genes: AM592_06625 (A0A0M3R9E5)
